Riboflavin metabolism - Pseudomonas kielensis
KEGG pathway pkj00740
Organism: Pseudomonas kielensis (Prokaryotes > Bacteria > other Gammaproteobacteria > Pseudomonas)
Projected from a reference pathway through KEGG orthologs, so not all of it need apply to this organism.
Class: Metabolism > Metabolism of cofactors and vitamins

Riboflavin biosynthesis, plants and bacteria, GTP => riboflavin/FMN/FAD (module M00125, complete in this genome):
1) GTP => 2,5-Diamino-6-(5-phospho-D-ribosylamino)pyrimidin-4(3H)-one. GTP + 4 H2O <=> Formate + 2,5-Diamino-6-(5-phospho-D-ribosylamino)pyrimidin-4(3H)-one + 2 Orthophosphate (R00425, EC 3.5.4.25). Catalysed by GTP cyclohydrolase II: ribA (Q1W70_13465); 3,4-dihydroxy 2-butanone 4-phosphate synthase / GTP cyclohydrolase II: ribBA (Q1W70_13435).
2) 2,5-Diamino-6-(5-phospho-D-ribosylamino)pyrimidin-4(3H)-one => 5-Amino-6-(5'-phosphoribosylamino)uracil. 2,5-Diamino-6-(5-phospho-D-ribosylamino)pyrimidin-4(3H)-one + H2O <=> 5-Amino-6-(5'-phosphoribosylamino)uracil + Ammonia (R03459, EC 3.5.4.26). Catalysed by diaminohydroxyphosphoribosylaminopyrimidine deaminase / 5-amino-6-(5-phosphoribosylamino)uracil reductase: ribD (Q1W70_13425).
3) 5-Amino-6-(5'-phosphoribosylamino)uracil => 5-Amino-6-(5'-phospho-D-ribitylamino)uracil. 5-Amino-6-(5'-phospho-D-ribitylamino)uracil + NADP+ <=> 5-Amino-6-(5'-phosphoribosylamino)uracil + NADPH + H+ (R03458, EC 1.1.1.193). Catalysed by diaminohydroxyphosphoribosylaminopyrimidine deaminase / 5-amino-6-(5-phosphoribosylamino)uracil reductase: ribD.
4) 5-Amino-6-(5'-phospho-D-ribitylamino)uracil => 5-Amino-6-(1-D-ribitylamino)uracil. 5-Amino-6-(5'-phospho-D-ribitylamino)uracil + H2O <=> 5-Amino-6-(1-D-ribitylamino)uracil + Orthophosphate (R07280, EC 3.1.3.104). Catalysed by FMN hydrolase / 5-amino-6-(5-phospho-D-ribitylamino)uracil phosphatase: Q1W70_11100.
5) New starting compound: D-Ribulose 5-phosphate => L-3,4-Dihydroxybutan-2-one 4-phosphate. D-Ribulose 5-phosphate <=> L-3,4-Dihydroxybutan-2-one 4-phosphate + Formate (R07281, EC 4.1.99.12). Catalysed by 3,4-dihydroxy 2-butanone 4-phosphate synthase / GTP cyclohydrolase II: ribBA.
6) 5-Amino-6-(1-D-ribitylamino)uracil + L-3,4-Dihydroxybutan-2-one 4-phosphate => 6,7-Dimethyl-8-(D-ribityl)lumazine. 5-Amino-6-(1-D-ribitylamino)uracil + L-3,4-Dihydroxybutan-2-one 4-phosphate <=> 6,7-Dimethyl-8-(D-ribityl)lumazine + 2 H2O + Orthophosphate (R04457, EC 2.5.1.78). Catalysed by 6,7-dimethyl-8-ribityllumazine synthase: Q1W70_03835, ribE (Q1W70_13440).
7) 6,7-Dimethyl-8-(D-ribityl)lumazine => Riboflavin. 2 6,7-Dimethyl-8-(D-ribityl)lumazine <=> Riboflavin + 5-Amino-6-(1-D-ribitylamino)uracil (R00066, EC 2.5.1.9). Catalysed by riboflavin synthase: Q1W70_13430.
8) Riboflavin => FMN. ATP + Riboflavin <=> ADP + FMN (R00549, EC 2.7.1.26). Catalysed by riboflavin kinase / FMN adenylyltransferase: ribF (Q1W70_14110).
9) FMN => FAD. ATP + FMN <=> Diphosphate + FAD (R00161, EC 2.7.7.2). Catalysed by riboflavin kinase / FMN adenylyltransferase: ribF.

Further reactions:
FMN => Riboflavin. FMN + H2O <=> Riboflavin + Orthophosphate (R00548, EC 3.1.3.102). Catalysed by FMN hydrolase / 5-amino-6-(5-phospho-D-ribitylamino)uracil phosphatase: Q1W70_11100.
Reduced FMN => Dimethylbenzimidazole. Reduced FMN + Oxygen <=> Dimethylbenzimidazole + D-Erythrose 4-phosphate + H2O (R09083, EC 1.13.11.79). Catalysed by 5,6-dimethylbenzimidazole synthase: bluB (Q1W70_17315).
Dimethylallyl phosphate + Reduced FMN => Prenylated FMNH2. Dimethylallyl phosphate + Reduced FMN <=> Prenylated FMNH2 + Orthophosphate (R11225, EC 2.5.1.129). Catalysed by flavin prenyltransferase: ubiX (Q1W70_13570), Q1W70_25060.
FMN => Reduced FMN. Reduced FMN + NADP+ <=> FMN + NADPH + H+ (R05706, EC 1.5.1.38). Catalysed by FMN reductase: ssuE (Q1W70_11510).
Dimethylallyl diphosphate => Dimethylallyl phosphate. Dimethylallyl diphosphate + H2O <=> Dimethylallyl phosphate + Orthophosphate (R12896, EC 3.6.1.-). Catalysed by ADP-ribose diphosphatase: Q1W70_07850.

Compounds on the reference map, across all species:
FAD; GTP; FMN; D-Ribulose 5-phosphate; Dimethylallyl diphosphate; Riboflavin; Ribitol; Reduced riboflavin; 5-Amino-6-(5'-phosphoribosylamino)uracil; 2,5-Diamino-6-(5-phospho-D-ribosylamino)pyrimidin-4(3H)-one; FADH2; Prenol; Lumichrome; Reduced FMN; Dimethylbenzimidazole; 6,7-Dimethyl-8-(D-ribityl)lumazine; 5-Amino-6-(5'-phospho-D-ribitylamino)uracil; 5-Amino-6-(1-D-ribitylamino)uracil; 7-Hydroxy-6-methyl-8-ribityllumazine; L-3,4-Dihydroxybutan-2-one 4-phosphate; 2-Amino-5-formylamino-6-(5-phospho-D-ribosylamino)pyrimidin-4(3H)-one; 2,5-Diamino-6-(5-phospho-D-ribitylamino)pyrimidin-4(3H)-one; Dimethylallyl phosphate; Prenylated FMNH2

Modules complete in this genome:
Riboflavin biosynthesis, plants and bacteria, GTP => riboflavin/FMN/FAD (M00125)

Related pathways:
Pentose phosphate pathway; Pentose and glucuronate interconversions; Purine metabolism; Porphyrin metabolism; Terpenoid backbone biosynthesis
